Organism: Zea mays M37W
Source: MaizeGDB_E2P2_M37W E2P2 pathway table (computationally predicted pathway/genome database)

Steps:
1. benzyl alcohol + benzoyl-CoA => benzyl benzoate + coenzyme A (EC 2.3.1.196)
   enzyme: benzyl alcohol O-benzoyltransferase, encoded by Zm00032ab026200, Zm00032ab026590, Zm00032ab026640, Zm00032ab046120, Zm00032ab091670, Zm00032ab116150, Zm00032ab171930, Zm00032ab181590, Zm00032ab181610, Zm00032ab235190, Zm00032ab288780, Zm00032ab395430, Zm00032ab395440, Zm00032ab403610, Zm00032ab403630

Genes (15): Zm00032ab026200, Zm00032ab026590, Zm00032ab026640, Zm00032ab046120, Zm00032ab091670, Zm00032ab116150, Zm00032ab171930, Zm00032ab181590, Zm00032ab181610, Zm00032ab235190, Zm00032ab288780, Zm00032ab395430, Zm00032ab395440, Zm00032ab403610, Zm00032ab403630

This is the pathway benzoate biosynthesis I (CoA-dependent, β-oxidative)

Identifier: PWY-6443
Synonyms: benzoic acid biosynthesis
Pathway class: Benzoate Biosynthesis
Linked pathways: L-phenylalanine -> L-phenylalanine biosynthesis II

Summary (from the reference record of this pathway):
General Background Benzoic acid, derived from phenylalanine, is a precuror to several important benzenoid compounds, including floral scent constituents, such as phenylethylbenzoate, benzylbenzoate methylbenzoate [PMID 15286288, 12884048, 12226525, 12361714]; the defense signaling compounds salicylic acid (SA) and its derivatives [PMID 19400653, 19820324], and a number of pharmacologically active compounds, such as taxol [PMID 11095755] (rev in [PMID 16600669]). An important step in the creation of benzoic acid is the cleavage of two carbon atoms from the 3-carbon side-chain present on trans-cinnamic acid. At least three different chain-shortening routes have been proposed in plants [PMID 15286288] and there is evidence that a subset of the different pathways may operate in individual species, and may differentially contribute to benzoic acid biosynthesis within each species. For example, Petunia x hybrida has at least two pathways present (this pathway and benzoate biosynthesis II (CoA-independent, non-β-oxidative)), whereas cucumber (Cucumis sativus) and Nicotiana attenuata seem to lack the benzoate biosynthesis II (CoA-independent, non-β-oxidative) variant [PMID 11219576] and Hypericum androsaemum relies on a third pathway (benzoate biosynthesis III (CoA-dependent, non-β-oxidative)) that incorporates elements of the other two variants. A greater understanding of the metabolic pathways involved in benzoic acid biosynthesis may contribute to genetic engineering efforts aimed at altering floral scents, modifying SA-based defense responses, and increasing the production of pharmaceutically important compounds [PMID 17234289, 17511599]. Although benzoate biosynthesis has been primarily studied in plants, there is evidence that Streptomyces maritimus bacteria make benzoyl-CoA using the early steps in the benzoate biosynthesis I (CoA-dependent, β-oxidative) pathway [PMID 12502351]. About This Pathway Following the initial activation of trans-cinnamic acid with CoA, the next three steps of this pathway are expected to share similarities with the β-oxidation process involved in fatty acid metabolism. These reactions, from (E)-cinnamoyl-CoA to benzoyl-CoA will likely require the sequential activities of an enoyl-CoA hydratase, a dehydrogenase, and a thiolase [PMID 15286288]. Benzoyl-CoA can then be used to produce benzoate through at least two different routes. In petunia, the BPBT enzyme that catalyzes the formation of the volatile intermediate benzylbenzoate has been characterized [PMID 17194766, 15286288]. Benzylbenzoate can be used to produce benzoate through the activity of an esterase. Alternatively, a thioesterase may perform the conversion from benzoyl-CoA to benzoate in one step. Although many of the enzymes that are predicted to participate in this pathway have not yet been cloned or characterized in plants, radiotracer studies provide strong evidence for some of the early [PMID 11219576] and later steps in the pathway [PMID 11219576, 19659733]. The identification of two enzymes from petunia that work late in the pathway provide additional support [PMID 15286288, 19659733]. Given the importance of the many compounds that can be derived from benzoic acid, it is not surprising that the biosynthesis of benzoate is regulated [PMID 11219576], for example, by changes in the level of transcript expression for the BPBT and KAT1 enzymes [PMID 15286288, 19659733].
